Selenocysteinyl-tRNA(Sec) biosynthesis in Paenalicyclobacillus ferrooxydans

Class: Aminoacyl-tRNA biosynthesis. Proteins placed by automatic annotation (unreviewed entries).

Sub-pathway: L-seryl-tRNA(Sec) from L-serine and tRNA(Sec)
Step 1 of 1: serine--tRNA ligase (EC 6.1.1.11). Genes: serS (AN477_05820, A0A0P9CFG0)
  tRNA(Sec) + L-serine + ATP = L-seryl-tRNA(Sec) + AMP + diphosphate + H(+) [RHEA:42580]
  tRNA(Ser) + L-serine + ATP = L-seryl-tRNA(Ser) + AMP + diphosphate + H(+) [RHEA:12292]

Sub-pathway: selenocysteinyl-tRNA(Sec) from L-seryl-tRNA(Sec) (bacterial route)
Step 1 of 1: L-seryl-tRNA(Sec) selenium transferase (EC 2.9.1.1). Genes: selA (AN477_07910, A0A0P9CWT0)
  L-seryl-tRNA(Sec) + selenophosphate + H(+) = L-selenocysteinyl-tRNA(Sec) + phosphate [RHEA:22728]
